Clusters of the STRING functional association network
Organism: Microdochium bolleyi
Each line gives the genes, then the name.

A0A136IM21 (Uncharacterized protein); A0A136IN40 (Amino-acid permease inda1); A0A136IQ34 (Amino-acid permease inda1); A0A136IQR7 (Amino acid permease); qutE (Catabolic 3-dehydroquinase); A0A136IR54 (Putative quinate dehydrogenase); A0A136IXL7 (3-phosphoshikimate 1-carboxyvinyltransferase); A0A136IZH0 (AAT family amino acid transporter); A0A136J005 (Histidine permease); A0A136J0N6 (2-epi-5-epi-valiolone synthase); A0A136J1X4 (Uncharacterized protein); A0A136J237 (Phospho-2-dehydro-3-deoxyheptonate aldolase); A0A136J3E5 (Amino acid permease/ SLC12A domain-containing protein); A0A136J471 (Phospho-2-dehydro-3-deoxyheptonate aldolase); A0A136J5L9 (Amino acid permease); A0A136J5P8 (Phospho-2-dehydro-3-deoxyheptonate aldolase); A0A136J5V7 (Proline permease); A0A136J640 (Amino acid transporter); A0A136JD32 (Fungal-specific transcription factor domain-domain-containing protein); A0A136JD46 (3-dehydroquinate dehydratase); A0A136JJ88 (Phospho-2-dehydro-3-deoxyheptonate aldolase) -> Amino acid permease/ SLC12A domain, and 3-deoxy-7-phosphoheptulonate synthase activity
A0A136IM21 (Uncharacterized protein); qutE (Catabolic 3-dehydroquinase); A0A136IR54 (Putative quinate dehydrogenase); A0A136IXL7 (3-phosphoshikimate 1-carboxyvinyltransferase); A0A136J0N6 (2-epi-5-epi-valiolone synthase); A0A136J1X4 (Uncharacterized protein); A0A136J237 (Phospho-2-dehydro-3-deoxyheptonate aldolase); A0A136J471 (Phospho-2-dehydro-3-deoxyheptonate aldolase); A0A136J5P8 (Phospho-2-dehydro-3-deoxyheptonate aldolase); A0A136JD32 (Fungal-specific transcription factor domain-domain-containing protein); A0A136JD46 (3-dehydroquinate dehydratase); A0A136JJ88 (Phospho-2-dehydro-3-deoxyheptonate aldolase) -> 3-deoxy-7-phosphoheptulonate synthase activity, and 3-dehydroquinate dehydratase activity
A0A136J0N6 (2-epi-5-epi-valiolone synthase); A0A136J1X4 (Uncharacterized protein); A0A136J237 (Phospho-2-dehydro-3-deoxyheptonate aldolase); A0A136J471 (Phospho-2-dehydro-3-deoxyheptonate aldolase); A0A136J5P8 (Phospho-2-dehydro-3-deoxyheptonate aldolase); A0A136JJ88 (Phospho-2-dehydro-3-deoxyheptonate aldolase) -> 3-deoxy-7-phosphoheptulonate synthase activity
A0A136IN40 (Amino-acid permease inda1); A0A136IQ34 (Amino-acid permease inda1); A0A136IQR7 (Amino acid permease); A0A136IZH0 (AAT family amino acid transporter); A0A136J3E5 (Amino acid permease/ SLC12A domain-containing protein) -> Amino acid permease/ SLC12A domain
A0A136IMZ6 (Uncharacterized protein); A0A136IS61 (Uncharacterized protein); A0A136IVR6 (Methyltransf_25 domain-containing protein); A0A136J4N0 (Uncharacterized protein); A0A136J7M8 (ABC transporter) -> Mixed, incl. Putative methyltransferase , and GAT domain superfamily
A0A136IKX1 (Glycoside hydrolase superfamily); A0A136J6K8 (NDT80 domain-containing protein); A0A136JEU3 (NDT80 domain-containing protein); A0A136JHV6 (Glycoside hydrolase family 3 protein); A0A136JHW1 (NDT80 domain-containing protein) -> NDT80 DNA-binding domain, and Glycoside hydrolase, family 5
A0A136II69 (Amino acid/polyamine transporter I); A0A136IJG3 (Uncharacterized protein); A0A136IJM5 (Amino acid permease); A0A136IKG2 (Fungal-specific transcription factor domain-domain-containing protein); A0A136IKJ8 (Amino acid/polyamine transporter I); A0A136ILF0 (MFS multidrug transporter-like protein); A0A136ILR7 (Amino acid/polyamine transporter I); A0A136ILU5 (Major facilitator superfamily domain-containing protein); A0A136IM20 (Major facilitator superfamily domain-containing protein); A0A136IN79 (Amino acid/polyamine transporter I); A0A136INE4 (Uncharacterized protein); A0A136ING3 (MFS transporter); A0A136INH7 (Uncharacterized protein); A0A136INJ9 (Major facilitator superfamily transporter); A0A136IP03 (Multidrug resistant protein); A0A136IPS6 (Amino acid/polyamine transporter I); A0A136IQ80 (Molybdenum cofactor biosynthesis protein F); A0A136IQJ4 (Amino acid/polyamine transporter I); A0A136IRN1 (Uncharacterized protein); A0A136IRR9 (Uncharacterized protein); A0A136ISD6 (Major facilitator superfamily domain-containing protein); A0A136ISG1 (Major facilitator superfamily domain-containing protein); A0A136ITH3 (Amino acid permease); A0A136ITR1 (Gaba permease); A0A136IUY1 (Major facilitator superfamily domain-containing protein); A0A136IV69 (HHE domain protein); A0A136IX52 (Uncharacterized protein); A0A136IX82 (Amino acid/polyamine transporter I); A0A136IXS5 (Putative major facilitator superfamily transporter); A0A136IYS7 (GABA permease); A0A136J2W6 (Hemerythrin domain-containing protein); A0A136J3R3 (Amino acid/polyamine transporter I); A0A136J475 (Major facilitator superfamily domain-containing protein); A0A136J8E0 (Amino acid permease-domain-containing protein); A0A136J8P8 (Uncharacterized protein); A0A136J8X5 (Amino acid permease-domain-containing protein); A0A136JCR2 (Amino acid/polyamine transporter I); A0A136JDX2 (Benomyl/methotrexate resistance protein); A0A136JH20 (Major facilitator superfamily domain-containing protein); A0A136JI06 (Amino acid/polyamine transporter I); A0A136JI31 (Uncharacterized protein); A0A136JI71 (Amino acid permease); A0A136JIR6 (Amino acid permease); A0A136JKT0 (Major facilitator superfamily transporter) -> Amino acid/polyamine transporter I, and Glutathione conjugation
A0A136IJG3 (Uncharacterized protein); A0A136IJM5 (Amino acid permease); A0A136IKG2 (Fungal-specific transcription factor domain-domain-containing protein); A0A136IKJ8 (Amino acid/polyamine transporter I); A0A136ILF0 (MFS multidrug transporter-like protein); A0A136ILR7 (Amino acid/polyamine transporter I); A0A136ILU5 (Major facilitator superfamily domain-containing protein); A0A136IM20 (Major facilitator superfamily domain-containing protein); A0A136IN79 (Amino acid/polyamine transporter I); A0A136INE4 (Uncharacterized protein); A0A136ING3 (MFS transporter); A0A136INH7 (Uncharacterized protein); A0A136INJ9 (Major facilitator superfamily transporter); A0A136IP03 (Multidrug resistant protein); A0A136IPS6 (Amino acid/polyamine transporter I); A0A136IQ80 (Molybdenum cofactor biosynthesis protein F); A0A136IQJ4 (Amino acid/polyamine transporter I); A0A136IRN1 (Uncharacterized protein); A0A136IRR9 (Uncharacterized protein); A0A136ISD6 (Major facilitator superfamily domain-containing protein); A0A136ISG1 (Major facilitator superfamily domain-containing protein); A0A136ITH3 (Amino acid permease); A0A136ITR1 (Gaba permease); A0A136IUY1 (Major facilitator superfamily domain-containing protein); A0A136IV69 (HHE domain protein); A0A136J2W6 (Hemerythrin domain-containing protein); A0A136J3R3 (Amino acid/polyamine transporter I); A0A136J475 (Major facilitator superfamily domain-containing protein); A0A136J8E0 (Amino acid permease-domain-containing protein); A0A136J8P8 (Uncharacterized protein); A0A136J8X5 (Amino acid permease-domain-containing protein); A0A136JCR2 (Amino acid/polyamine transporter I); A0A136JDX2 (Benomyl/methotrexate resistance protein); A0A136JH20 (Major facilitator superfamily domain-containing protein); A0A136JI06 (Amino acid/polyamine transporter I); A0A136JI31 (Uncharacterized protein); A0A136JI71 (Amino acid permease); A0A136JIR6 (Amino acid permease); A0A136JKT0 (Major facilitator superfamily transporter) -> Amino acid/polyamine transporter I, and Glutathione conjugation
A0A136IJM5 (Amino acid permease); A0A136IKG2 (Fungal-specific transcription factor domain-domain-containing protein); A0A136IKJ8 (Amino acid/polyamine transporter I); A0A136ILF0 (MFS multidrug transporter-like protein); A0A136ILU5 (Major facilitator superfamily domain-containing protein); A0A136IM20 (Major facilitator superfamily domain-containing protein); A0A136IN79 (Amino acid/polyamine transporter I); A0A136INE4 (Uncharacterized protein); A0A136INH7 (Uncharacterized protein); A0A136INJ9 (Major facilitator superfamily transporter); A0A136IP03 (Multidrug resistant protein); A0A136IPS6 (Amino acid/polyamine transporter I); A0A136IQ80 (Molybdenum cofactor biosynthesis protein F); A0A136IRN1 (Uncharacterized protein); A0A136IRR9 (Uncharacterized protein); A0A136ISD6 (Major facilitator superfamily domain-containing protein); A0A136ITH3 (Amino acid permease); A0A136ITR1 (Gaba permease); A0A136IUY1 (Major facilitator superfamily domain-containing protein); A0A136IV69 (HHE domain protein); A0A136J2W6 (Hemerythrin domain-containing protein); A0A136J3R3 (Amino acid/polyamine transporter I); A0A136J475 (Major facilitator superfamily domain-containing protein); A0A136J8P8 (Uncharacterized protein); A0A136J8X5 (Amino acid permease-domain-containing protein); A0A136JDX2 (Benomyl/methotrexate resistance protein); A0A136JI06 (Amino acid/polyamine transporter I); A0A136JI71 (Amino acid permease); A0A136JIR6 (Amino acid permease); A0A136JKT0 (Major facilitator superfamily transporter) -> Amino acid/polyamine transporter I, and Glutathione conjugation
A0A136IKG2 (Fungal-specific transcription factor domain-domain-containing protein); A0A136IKJ8 (Amino acid/polyamine transporter I); A0A136ILF0 (MFS multidrug transporter-like protein); A0A136ILU5 (Major facilitator superfamily domain-containing protein); A0A136IN79 (Amino acid/polyamine transporter I); A0A136INE4 (Uncharacterized protein); A0A136INH7 (Uncharacterized protein); A0A136INJ9 (Major facilitator superfamily transporter); A0A136IPS6 (Amino acid/polyamine transporter I); A0A136IQ80 (Molybdenum cofactor biosynthesis protein F); A0A136IRN1 (Uncharacterized protein); A0A136IRR9 (Uncharacterized protein); A0A136ISD6 (Major facilitator superfamily domain-containing protein); A0A136ITH3 (Amino acid permease); A0A136ITR1 (Gaba permease); A0A136IUY1 (Major facilitator superfamily domain-containing protein); A0A136J2W6 (Hemerythrin domain-containing protein); A0A136J475 (Major facilitator superfamily domain-containing protein); A0A136J8P8 (Uncharacterized protein); A0A136J8X5 (Amino acid permease-domain-containing protein); A0A136JDX2 (Benomyl/methotrexate resistance protein); A0A136JI71 (Amino acid permease); A0A136JIR6 (Amino acid permease); A0A136JKT0 (Major facilitator superfamily transporter) -> Amino acid/polyamine transporter I, and Glutathione conjugation
A0A136IKG2 (Fungal-specific transcription factor domain-domain-containing protein); A0A136IKJ8 (Amino acid/polyamine transporter I); A0A136ILU5 (Major facilitator superfamily domain-containing protein); A0A136IN79 (Amino acid/polyamine transporter I); A0A136INE4 (Uncharacterized protein); A0A136INH7 (Uncharacterized protein); A0A136INJ9 (Major facilitator superfamily transporter); A0A136IPS6 (Amino acid/polyamine transporter I); A0A136IQ80 (Molybdenum cofactor biosynthesis protein F); A0A136IRN1 (Uncharacterized protein); A0A136IRR9 (Uncharacterized protein); A0A136ISD6 (Major facilitator superfamily domain-containing protein); A0A136ITH3 (Amino acid permease); A0A136J2W6 (Hemerythrin domain-containing protein); A0A136J475 (Major facilitator superfamily domain-containing protein); A0A136J8P8 (Uncharacterized protein); A0A136JI71 (Amino acid permease); A0A136JKT0 (Major facilitator superfamily transporter) -> Amino acid/polyamine transporter I, and Glutathione conjugation
A0A136ILU5 (Major facilitator superfamily domain-containing protein); A0A136IN79 (Amino acid/polyamine transporter I); A0A136INE4 (Uncharacterized protein); A0A136INH7 (Uncharacterized protein); A0A136IQ80 (Molybdenum cofactor biosynthesis protein F); A0A136IRN1 (Uncharacterized protein); A0A136IRR9 (Uncharacterized protein); A0A136ISD6 (Major facilitator superfamily domain-containing protein); A0A136ITH3 (Amino acid permease); A0A136J475 (Major facilitator superfamily domain-containing protein); A0A136J8P8 (Uncharacterized protein); A0A136JI71 (Amino acid permease) -> Mixed, incl. Amino acid/polyamine transporter I, and Calycin
A0A136INE4 (Uncharacterized protein); A0A136INH7 (Uncharacterized protein); A0A136IRN1 (Uncharacterized protein); A0A136IRR9 (Uncharacterized protein); A0A136J8P8 (Uncharacterized protein); A0A136JI71 (Amino acid permease) -> Mixed, incl. Hydroxylase/desaturase AsaB-like, and G protein-coupled receptor binding
A0A136IJ46 (Fungal-specific transcription factor domain-domain-containing protein); A0A136IPI4 (Alpha/Beta hydrolase protein); A0A136ISS5 (Uncharacterized protein); A0A136J9G3 (Uncharacterized protein); A0A136J9H0 (Uncharacterized protein) -> Mixed, incl. Epoxide hydrolase activity, and Ribonuclease H superfamily
A0A136IJG3 (Uncharacterized protein); A0A136ILR7 (Amino acid/polyamine transporter I); A0A136ING3 (MFS transporter); A0A136IQJ4 (Amino acid/polyamine transporter I); A0A136J8E0 (Amino acid permease-domain-containing protein); A0A136JCR2 (Amino acid/polyamine transporter I) -> Amino acid/polyamine transporter I, and Glutathione conjugation
A0A136II69 (Amino acid/polyamine transporter I); A0A136IX52 (Uncharacterized protein); A0A136IX82 (Amino acid/polyamine transporter I); A0A136IXS5 (Putative major facilitator superfamily transporter); A0A136IYS7 (GABA permease) -> Amino acid/polyamine transporter I, and Citric acid cycle (TCA cycle)
A0A136IJB9 (HAD-like domain-containing protein); A0A136IJC4 (Succinate-semialdehyde dehydrogenase); A0A136ILP4 (Putative 2-deoxyglucose-6-phosphate phosphatase); A0A136ILY1 (FAD binding domain-domain-containing protein); A0A136IP67 (Thiamin diphosphate-binding protein); A0A136IPU9 (Succinate dehydrogenase [ubiquinone] cytochrome b small subunit); A0A136IQ31 (Aspartate aminotransferase); A0A136IRY9 (Aconitate hydratase, mitochondrial); A0A136IS98 (HAD-like domain-containing protein); A0A136ISB7 (Aconitate hydratase, mitochondrial); A0A136IUD5 (Thiamin diphosphate-binding protein); A0A136IUS2 (Succinate-semialdehyde dehydrogenase); A0A136IUW1 (Uncharacterized protein); A0A136IVZ2 (Malate dehydrogenase); A0A136IW01 (Succinyl-CoA synthetase-like protein); A0A136IW18 (FAD binding domain-containing protein); A0A136IW87 (Aspartate aminotransferase); A0A136IX61 (Homoisocitrate dehydrogenase); A0A136IXY8 (Phosphoenolpyruvate carboxykinase); A0A136IZS7 (Pyruvate dehydrogenase E1 component subunit beta); A0A136J0B9 (Dihydrolipoyl dehydrogenase); A0A136J0F7 (Aconitate hydratase, mitochondrial); A0A136J0F8 (Iso_dh domain-containing protein); A0A136J0T0 (Dihydrolipoyllysine-residue succinyltransferase); A0A136J0X2 (Succinate dehydrogenase assembly factor 2, mitochondrial); A0A136J1A4 (Mss4-like protein); A0A136J4C7 (IEC3 subunit of the Ino80 complex, chromatin re-modelling-domain-conta); A0A136J4L6 (Isocitrate dehydrogenase [NADP]); A0A136J5H6 (Isocitrate dehydrogenase [NAD] subunit, mitochondrial); A0A136J5U4 (Succinate--CoA ligase [ADP-forming] subunit alpha, mitochondrial); A0A136J665 (Homoaconitase, mitochondrial); A0A136J8E8 (Citrate synthase); A0A136J8N6 (Uncharacterized protein); A0A136J8Y0 (Uncharacterized protein); A0A136J9D7 (Citrate synthase); A0A136JA40 (Mitochondrial putative fumarate hydratase); A0A136JBK4 (WW domain-containing protein); A0A136JBK9 (Uncharacterized protein); A0A136JDC5 (Acetyltransferase component of pyruvate dehydrogenase complex); A0A136JDT3 (Succinate dehydrogenase [ubiquinone] flavoprotein subunit, mitochondri); A0A136JEH2 (Uncharacterized protein); A0A136JF94 (Dihydrolipoamide acetyltransferase component of pyruvate dehydrogenase); A0A136JFM4 (Succinate dehydrogenase [ubiquinone] iron-sulfur subunit, mitochondria); A0A136JG47 (Isocitrate dehydrogenase [NAD] subunit, mitochondrial); A0A136JGW6 (ATP-citrate synthase subunit 1); A0A136JGY0 (Beta subunit of ATP citrate lyase); A0A136JIB6 (Succinate--CoA ligase [ADP-forming] subunit beta, mitochondrial); A0A136JIK6 (Citrate synthase); A0A136JJ71 (Pyruvate dehydrogenase E1 component subunit alpha); A0A136JJ95 (Glutathione reductase); A0A136JJS1 (2-oxoisovalerate dehydrogenase subunit alpha); A0A136JK75 (Malate dehydrogenase) -> Citrate cycle (TCA cycle), and HAD hydrolase, subfamily IA
A0A136IJC4 (Succinate-semialdehyde dehydrogenase); A0A136ILY1 (FAD binding domain-domain-containing protein); A0A136IP67 (Thiamin diphosphate-binding protein); A0A136IPU9 (Succinate dehydrogenase [ubiquinone] cytochrome b small subunit); A0A136IQ31 (Aspartate aminotransferase); A0A136IRY9 (Aconitate hydratase, mitochondrial); A0A136ISB7 (Aconitate hydratase, mitochondrial); A0A136IUD5 (Thiamin diphosphate-binding protein); A0A136IUS2 (Succinate-semialdehyde dehydrogenase); A0A136IUW1 (Uncharacterized protein); A0A136IVZ2 (Malate dehydrogenase); A0A136IW01 (Succinyl-CoA synthetase-like protein); A0A136IW18 (FAD binding domain-containing protein); A0A136IW87 (Aspartate aminotransferase); A0A136IX61 (Homoisocitrate dehydrogenase); A0A136IXY8 (Phosphoenolpyruvate carboxykinase); A0A136IZS7 (Pyruvate dehydrogenase E1 component subunit beta); A0A136J0B9 (Dihydrolipoyl dehydrogenase); A0A136J0F7 (Aconitate hydratase, mitochondrial); A0A136J0T0 (Dihydrolipoyllysine-residue succinyltransferase); A0A136J0X2 (Succinate dehydrogenase assembly factor 2, mitochondrial); A0A136J4C7 (IEC3 subunit of the Ino80 complex, chromatin re-modelling-domain-conta); A0A136J4L6 (Isocitrate dehydrogenase [NADP]); A0A136J5H6 (Isocitrate dehydrogenase [NAD] subunit, mitochondrial); A0A136J5U4 (Succinate--CoA ligase [ADP-forming] subunit alpha, mitochondrial); A0A136J665 (Homoaconitase, mitochondrial); A0A136J8E8 (Citrate synthase); A0A136J8N6 (Uncharacterized protein); A0A136J8Y0 (Uncharacterized protein); A0A136J9D7 (Citrate synthase); A0A136JA40 (Mitochondrial putative fumarate hydratase); A0A136JBK4 (WW domain-containing protein); A0A136JBK9 (Uncharacterized protein); A0A136JDC5 (Acetyltransferase component of pyruvate dehydrogenase complex); A0A136JDT3 (Succinate dehydrogenase [ubiquinone] flavoprotein subunit, mitochondri); A0A136JEH2 (Uncharacterized protein); A0A136JF94 (Dihydrolipoamide acetyltransferase component of pyruvate dehydrogenase); A0A136JFM4 (Succinate dehydrogenase [ubiquinone] iron-sulfur subunit, mitochondria); A0A136JG47 (Isocitrate dehydrogenase [NAD] subunit, mitochondrial); A0A136JGW6 (ATP-citrate synthase subunit 1); A0A136JGY0 (Beta subunit of ATP citrate lyase); A0A136JIB6 (Succinate--CoA ligase [ADP-forming] subunit beta, mitochondrial); A0A136JIK6 (Citrate synthase); A0A136JJ71 (Pyruvate dehydrogenase E1 component subunit alpha); A0A136JJ95 (Glutathione reductase); A0A136JJS1 (2-oxoisovalerate dehydrogenase subunit alpha); A0A136JK75 (Malate dehydrogenase) -> Citrate cycle (TCA cycle), and Aspartate metabolic process
A0A136IJC4 (Succinate-semialdehyde dehydrogenase); A0A136ILY1 (FAD binding domain-domain-containing protein); A0A136IP67 (Thiamin diphosphate-binding protein); A0A136IPU9 (Succinate dehydrogenase [ubiquinone] cytochrome b small subunit); A0A136IQ31 (Aspartate aminotransferase); A0A136IUD5 (Thiamin diphosphate-binding protein); A0A136IUS2 (Succinate-semialdehyde dehydrogenase); A0A136IUW1 (Uncharacterized protein); A0A136IVZ2 (Malate dehydrogenase); A0A136IW01 (Succinyl-CoA synthetase-like protein); A0A136IW18 (FAD binding domain-containing protein); A0A136IW87 (Aspartate aminotransferase); A0A136IXY8 (Phosphoenolpyruvate carboxykinase); A0A136IZS7 (Pyruvate dehydrogenase E1 component subunit beta); A0A136J0B9 (Dihydrolipoyl dehydrogenase); A0A136J0T0 (Dihydrolipoyllysine-residue succinyltransferase); A0A136J0X2 (Succinate dehydrogenase assembly factor 2, mitochondrial); A0A136J5U4 (Succinate--CoA ligase [ADP-forming] subunit alpha, mitochondrial); A0A136J8N6 (Uncharacterized protein); A0A136J8Y0 (Uncharacterized protein); A0A136J9D7 (Citrate synthase); A0A136JA40 (Mitochondrial putative fumarate hydratase); A0A136JBK4 (WW domain-containing protein); A0A136JBK9 (Uncharacterized protein); A0A136JDC5 (Acetyltransferase component of pyruvate dehydrogenase complex); A0A136JDT3 (Succinate dehydrogenase [ubiquinone] flavoprotein subunit, mitochondri); A0A136JEH2 (Uncharacterized protein); A0A136JF94 (Dihydrolipoamide acetyltransferase component of pyruvate dehydrogenase); A0A136JFM4 (Succinate dehydrogenase [ubiquinone] iron-sulfur subunit, mitochondria); A0A136JGW6 (ATP-citrate synthase subunit 1); A0A136JGY0 (Beta subunit of ATP citrate lyase); A0A136JIB6 (Succinate--CoA ligase [ADP-forming] subunit beta, mitochondrial); A0A136JIK6 (Citrate synthase); A0A136JJ71 (Pyruvate dehydrogenase E1 component subunit alpha); A0A136JJ95 (Glutathione reductase); A0A136JJS1 (2-oxoisovalerate dehydrogenase subunit alpha); A0A136JK75 (Malate dehydrogenase) -> Citrate cycle (TCA cycle), and Aspartate metabolic process
A0A136IJC4 (Succinate-semialdehyde dehydrogenase); A0A136ILY1 (FAD binding domain-domain-containing protein); A0A136IPU9 (Succinate dehydrogenase [ubiquinone] cytochrome b small subunit); A0A136IQ31 (Aspartate aminotransferase); A0A136IUS2 (Succinate-semialdehyde dehydrogenase); A0A136IUW1 (Uncharacterized protein); A0A136IVZ2 (Malate dehydrogenase); A0A136IW01 (Succinyl-CoA synthetase-like protein); A0A136IW18 (FAD binding domain-containing protein); A0A136IW87 (Aspartate aminotransferase); A0A136IXY8 (Phosphoenolpyruvate carboxykinase); A0A136J0X2 (Succinate dehydrogenase assembly factor 2, mitochondrial); A0A136J8N6 (Uncharacterized protein); A0A136J8Y0 (Uncharacterized protein); A0A136J9D7 (Citrate synthase); A0A136JA40 (Mitochondrial putative fumarate hydratase); A0A136JBK4 (WW domain-containing protein); A0A136JDT3 (Succinate dehydrogenase [ubiquinone] flavoprotein subunit, mitochondri); A0A136JEH2 (Uncharacterized protein); A0A136JFM4 (Succinate dehydrogenase [ubiquinone] iron-sulfur subunit, mitochondria); A0A136JGW6 (ATP-citrate synthase subunit 1); A0A136JGY0 (Beta subunit of ATP citrate lyase); A0A136JIK6 (Citrate synthase); A0A136JK75 (Malate dehydrogenase) -> Citrate cycle (TCA cycle), and Aspartate metabolic process
A0A136ILY1 (FAD binding domain-domain-containing protein); A0A136IPU9 (Succinate dehydrogenase [ubiquinone] cytochrome b small subunit); A0A136IUW1 (Uncharacterized protein); A0A136IW01 (Succinyl-CoA synthetase-like protein); A0A136J8N6 (Uncharacterized protein); A0A136J8Y0 (Uncharacterized protein); A0A136JA40 (Mitochondrial putative fumarate hydratase); A0A136JBK4 (WW domain-containing protein); A0A136JDT3 (Succinate dehydrogenase [ubiquinone] flavoprotein subunit, mitochondri); A0A136JEH2 (Uncharacterized protein); A0A136JFM4 (Succinate dehydrogenase [ubiquinone] iron-sulfur subunit, mitochondria) -> Succinate dehydrogenase activity, and Fumarate hydratase activity
A0A136IPU9 (Succinate dehydrogenase [ubiquinone] cytochrome b small subunit); A0A136J8Y0 (Uncharacterized protein); A0A136JA40 (Mitochondrial putative fumarate hydratase); A0A136JDT3 (Succinate dehydrogenase [ubiquinone] flavoprotein subunit, mitochondri); A0A136JFM4 (Succinate dehydrogenase [ubiquinone] iron-sulfur subunit, mitochondria) -> Fumarate reductase complex, and 3Fe-4S
A0A136IKP0 (Carrier domain-containing protein); A0A136IMH7 (Chaperonin 10-like protein); A0A136IN60 (Chaperonin 10-like protein); A0A136INL6 (Chaperonin 10-like protein); A0A136IPI7 (KR domain-containing protein); A0A136IPQ5 (PKS_ER domain-containing protein); A0A136IPQ6 (AB hydrolase-1 domain-containing protein); A0A136IPU7 (PKS_ER domain-containing protein); A0A136IRQ2 (Short chain dehydrogenase/reductase family); A0A136ISR3 (Uncharacterized protein); A0A136IST6 (Zinc-binding dehydrogenase); A0A136ISV0 (Chaperonin 10-like protein); A0A136ISV4 (Carrier domain-containing protein); A0A136ISV6 (Chaperonin 10-like protein); A0A136ISW3 (Uncharacterized protein); A0A136IT12 (Type Iii polyketide synthase); A0A136IT45 (Chaperonin 10-like protein); A0A136ITG8 (PKS_ER domain-containing protein); A0A136IV89 (Chaperonin 10-like protein); A0A136IW09 (Uncharacterized protein); A0A136IXU3 (Chaperonin 10-like protein); A0A136IY38 (PKS_ER domain-containing protein); A0A136IYP5 (Uncharacterized protein); A0A136IZZ5 (Epoxide hydrolase); A0A136J1U2 (Zinc-binding dehydrogenase); A0A136J2G4 (Zinc-binding oxidoreductase-like protein ToxD); A0A136J3A2 (Uncharacterized protein); A0A136J8D2 (PKS_ER domain-containing protein); A0A136J8U4 (Uncharacterized protein); A0A136JA12 (Bac_rhamnosid_C domain-containing protein); A0A136JCP9 (Polyketide synthetase); A0A136JCY9 (Chaperonin 10-like protein); A0A136JDY5 (Alpha/Beta hydrolase protein); A0A136JF22 (PKS_ER domain-containing protein); A0A136JFX5 (Epoxide hydrolase domain-containing protein); A0A136JGF3 (PKS_ER domain-containing protein); A0A136JGG5 (PKS_ER domain-containing protein); A0A136JGV2 (Alpha/Beta hydrolase protein); A0A136JH68 (Zinc-binding oxidoreductase CipB); A0A136JJJ2 (Chalcone and stilbene synthase); A0A136JJM2 (Chaperonin 10-like protein) -> Polyketide synthase, enoylreductase domain, and Polyketide synthase, type III
